UDP-N-acetyl-alpha-D-glucosamine biosynthesis in Seohaeicola zhoushanensis

Class: Nucleotide-sugar biosynthesis. Proteins placed by automatic annotation (unreviewed entries).

Sub-pathway: UDP-N-acetyl-alpha-D-glucosamine from N-acetyl-alpha-D-glucosamine 1-phosphate
Step 1 of 1: UDP-N-acetylglucosamine diphosphorylase (EC 2.7.7.23); glucosamine-1-phosphate N-acetyltransferase (EC 2.3.1.157). Genes: glmU (GCM10017056_22130, A0A8J3M829)
  N-acetyl-alpha-D-glucosamine 1-phosphate + UTP + H(+) = UDP-N-acetyl-alpha-D-glucosamine + diphosphate [RHEA:13509]
  alpha-D-glucosamine 1-phosphate + acetyl-CoA = N-acetyl-alpha-D-glucosamine 1-phosphate + CoA + H(+) [RHEA:13725]
